Organism: Plasmodium malariae. Proteins placed by automatic annotation (unreviewed entries).

Sub-pathway: nicotinate D-ribonucleotide from nicotinate
Step 1 of 1: nicotinate phosphoribosyltransferase (EC 6.3.4.21). Genes: NAPRT (PMUG01_11034500, A0A1A8W4S5)
  5-phospho-alpha-D-ribose 1-diphosphate + nicotinate + ATP + H2O = nicotinate beta-D-ribonucleotide + ADP + phosphate + diphosphate [RHEA:36163]

Not placed at a step:
Other members. Genes: NMNAT (PMUG01_12036900, A0A1A8WT73), NADSYN (PMUG01_07038200, A0A1D3JML3)

Pathway: NAD(+) biosynthesis (cofactor biosynthesis) in Plasmodium malariae.
